Valine, leucine, and isoleucine metabolism in Pseudophaeobacter arcticus DSM 23566
Subsystem of EMBL GEMs Pseudophaeobacter arcticus DSM 23566, a genome-scale metabolic model of Pseudophaeobacter arcticus DSM 23566. It holds 18 reactions and 20 genes.
The model file names no subsystems; reactions are grouped by the subsystem or pathway that their identifiers have in BiGG, VMH, KEGG or MetaCyc, so a group may be only a fragment of its pathway.

1. Acetolactate synthase (ACLS), EC 2.2.1.6
   H+ + 2 Pyruvate → (S)-2-Acetolactate + CO2  (cytosol)
   Genes: WP_027239909.1 or WP_027241207.1 or WP_027241762.1 or (WP_027240931.1 and WP_027240932.1)

2. Ketol-acid reductoisomerase (2,3-dihydroxy-3-methylbutanoate) (KARA1), EC 1.1.1.86
   (R)-2,3-Dihydroxy-3-methylbutanoate + NADP+ ⇌ (S)-2-Acetolactate + H+ + NADPH  (cytosol)
   Genes: WP_027239402.1

3. Dihydroxy-acid dehydratase (2,3-dihydroxy-3-methylbutanoate) (DHAD1), EC 4.2.1.9
   (R)-2,3-Dihydroxy-3-methylbutanoate → 3-Methyl-2-oxobutanoate + H2O  (cytosol)
   Genes: WP_027241815.1

4. 2-isopropylmalate synthase (IPPS), EC 2.3.3.13
   3-Methyl-2-oxobutanoate + Acetyl-CoA + H2O → 3-Carboxy-3-hydroxy-4-methylpentanoate + CoA + H+  (cytosol)
   Genes: WP_027240232.1 or WP_027241340.1

5. 2-isopropylmalate hydratase (IPPMIb), EC 4.2.1.33
   2-Isopropylmaleate + H2O ⇌ 3-Carboxy-3-hydroxy-4-methylpentanoate  (cytosol)
   Genes: WP_027241836.1 or (WP_027241836.1 and WP_027241837.1)

6. Valine dehydrogenase (VALDHr), EC 1.4.1.23, 1.4.1.9
   H2O + NAD+ + L-Valine ⇌ 3-Methyl-2-oxobutanoate + H+ + NADH + Ammonium  (cytosol)
   Genes: WP_027239862.1

7. Valine transaminase (VALTA), EC 2.6.1.6
   2-Oxoglutarate + L-Valine ⇌ 3-Methyl-2-oxobutanoate + L-Glutamate  (cytosol)
   Genes: WP_027241473.1 or WP_027242128.1 or WP_027242216.1

8. Isoleucine transaminase (ILETA), EC 2.6.1.42
   2-Oxoglutarate + L-Isoleucine ⇌ (S)-3-Methyl-2-oxopentanoate + L-Glutamate  (cytosol)
   Genes: WP_027241473.1 or WP_027242216.1

9. Leucine transaminase (LEUTA), EC 2.6.1.67
   2-Oxoglutarate + L-Leucine ⇌ 4-Methyl-2-oxopentanoate + L-Glutamate  (cytosol)
   Genes: WP_027242128.1 or WP_027242216.1

10. Leucine transaminase (irreversible) (LEUTAi), EC 2.6.1.67
   4-Methyl-2-oxopentanoate + L-Glutamate → 2-Oxoglutarate + L-Leucine  (cytosol)
   Genes: WP_027241473.1 or WP_027241810.1 or WP_027242216.1

11. L leucine dehydrogenase (LLEUDr), EC 1.4.1.9
   H2O + L-Leucine + NAD+ ⇌ 4-Methyl-2-oxopentanoate + H+ + NADH + Ammonium  (cytosol)
   Genes: WP_027239862.1

12. 3-isopropylmalate dehydrogenase (IPMD), EC 1.1.1.85
   3-Carboxy-2-hydroxy-4-methylpentanoate + NAD+ → 3-Carboxy-4-methyl-2-oxopentanoate + H+ + NADH  (cytosol)
   Genes: WP_027241843.1

13. 2-Oxo-4-methyl-3-carboxypentanoate decarboxylation (OMCDC), EC 1.1.1.85
   3-Carboxy-4-methyl-2-oxopentanoate + H+ → 4-Methyl-2-oxopentanoate + CO2  (cytosol)
   Genes: none (spontaneous)

14. 3-isopropylmalate dehydratase (IPPMIa), EC 4.2.1.33
   3-Carboxy-2-hydroxy-4-methylpentanoate ⇌ 2-Isopropylmaleate + H2O  (cytosol)
   Genes: WP_027241836.1 or (WP_027241836.1 and WP_027241837.1)

15. L-threonine deaminase (THRD_L), EC 4.3.1.19
   L-Threonine → 2-Oxobutanoate + Ammonium  (cytosol)
   Genes: WP_027239119.1 or WP_027242008.1 or WP_027242135.1

16. 2-aceto-2-hydroxybutanoate synthase (ACHBS), EC 2.2.1.6
   2-Oxobutanoate + H+ + Pyruvate → (S)-2-Aceto-2-hydroxybutanoate + CO2  (cytosol)
   Genes: WP_027239909.1 or (WP_027240931.1 and WP_027240932.1)

17. Ketol-acid reductoisomerase (2-Acetolactate) (KARA2), EC 1.1.1.86
   (S)-2-Aceto-2-hydroxybutanoate + H+ + NADPH ⇌ (R)-2,3-Dihydroxy-3-methylpentanoate + NADP+  (cytosol)
   Genes: WP_027239402.1

18. Dihydroxy-acid dehydratase (2,3-dihydroxy-3-methylpentanoate) (DHAD2), EC 4.2.1.9
   (R)-2,3-Dihydroxy-3-methylpentanoate → (S)-3-Methyl-2-oxopentanoate + H2O  (cytosol)
   Genes: WP_027241815.1